A KEGG organism pathway
Organism: Suicoccus acidiformans (Prokaryotes > Bacteria > Bacilli > Suicoccus)
Genes are placed on KEGG's reference pathway by orthology. The organism may not use every step.

## Reaction sequence 1 (genes listed for only part of it)
Step 1: L-Glutamine => Carbamoyl phosphate. Reaction R00575. No gene is listed for this step.
Step 2: Carbamoyl phosphate => N-Carbamoyl-L-aspartate. Carbamoyl phosphate + L-Aspartate <=> Orthophosphate + N-Carbamoyl-L-aspartate (R01397, EC 2.1.3.2). Catalysed by aspartate carbamoyltransferase catalytic subunit: CL176_07195; aspartate carbamoyltransferase regulatory subunit: CL176_07190.
Step 3: N-Carbamoyl-L-aspartate <=> (S)-Dihydroorotate. (S)-Dihydroorotate + H2O <=> N-Carbamoyl-L-aspartate (R01993, EC 3.5.2.3). Catalysed by dihydroorotase: CL176_07185.
Step 4: (S)-Dihydroorotate <=> Orotate. (S)-Dihydroorotate + NAD+ <=> Orotate + H+ + NADH (R01869, EC 1.3.1.14). Catalysed by dihydroorotate dehydrogenase (NAD+) catalytic subunit: CL176_07180.
Step 5: Orotate + 5-Phospho-alpha-D-ribose 1-diphosphate <=> Orotidine 5'-phosphate. Orotidine 5'-phosphate + Diphosphate <=> Orotate + 5-Phospho-alpha-D-ribose 1-diphosphate (R01870, EC 2.4.2.10). Catalysed by orotate phosphoribosyltransferase: CL176_09200.
Step 6: Orotidine 5'-phosphate => UMP. Orotidine 5'-phosphate <=> UMP + CO2 (R00965, EC 4.1.1.23). Catalysed by orotidine-5'-phosphate decarboxylase: CL176_09205.

## Reaction sequence 2 (genes listed for only part of it)
Step 1: UDP => dUDP. dUDP + Thioredoxin disulfide + H2O <=> Thioredoxin + UDP (R02018, EC 1.17.4.1). Catalysed by ribonucleoside-diphosphate reductase alpha chain: CL176_03895; ribonucleoside-diphosphate reductase beta chain: CL176_03900.
Step 2: dUDP <=> dUTP. Reaction R02331. No gene is listed for this step.
Step 3: dUTP => dUMP. dUTP + H2O <=> dUMP + Diphosphate (R02100, EC 3.6.1.23). Catalysed by dUTP diphosphatase: CL176_12000.
Step 4: dUMP => dTMP. dUMP + 5,10-Methylenetetrahydrofolate <=> Dihydrofolate + dTMP (R02101, EC 2.1.1.45). Catalysed by thymidylate synthase: CL176_01300.
Step 5: dTMP => dTDP. ATP + dTMP <=> ADP + dTDP (R02094, EC 2.7.4.9). Catalysed by dTMP kinase: CL176_00245.
Step 6: dTDP <=> dTTP. Reaction R02093. No gene is listed for this step.

## Further reactions
- UMP <=> UDP. ATP + UMP <=> ADP + UDP (R00158, EC 2.7.4.22). Catalysed by uridylate kinase: CL176_05310.
- Uracil => UMP. UMP + Diphosphate <=> Uracil + 5-Phospho-alpha-D-ribose 1-diphosphate (R00966, EC 2.4.2.9). Catalysed by uracil phosphoribosyltransferase: CL176_08225; pyrimidine operon attenuation protein / uracil phosphoribosyltransferase: CL176_05020.
- Uridine => UMP. ATP + Uridine <=> ADP + UMP (R00964, EC 2.7.1.48). Catalysed by uridine kinase: CL176_05170.
- Uridine => UMP. UTP + Uridine <=> UDP + UMP (R00967). Catalysed by uridine kinase: CL176_05170.
- Uridine => UMP. GTP + Uridine <=> GDP + UMP (R00968, EC 2.7.1.48). Catalysed by uridine kinase: CL176_05170.
- Uridine => UMP. ITP + Uridine <=> IDP + UMP (R00970). Catalysed by uridine kinase: CL176_05170.
- Uridine <=> Uracil. Uridine + Orthophosphate <=> Uracil + alpha-D-Ribose 1-phosphate (R01876, EC 2.4.2.2). Catalysed by pyrimidine-nucleoside phosphorylase: deoA (CL176_10745).
- Uridine => UMP. dGTP + Uridine <=> dGDP + UMP (R01880). Catalysed by uridine kinase: CL176_05170.
- Uridine => UMP. dTTP + Uridine <=> dTDP + UMP (R02097). Catalysed by uridine kinase: CL176_05170.
- Uridine => UMP. dCTP + Uridine <=> dCDP + UMP (R02327). Catalysed by uridine kinase: CL176_05170.
- Uridine => UMP. dUTP + Uridine <=> dUDP + UMP (R02332). Catalysed by uridine kinase: CL176_05170.
- dUMP => dUDP. ATP + dUMP <=> ADP + dUDP (R02098, EC 2.7.4.9). Catalysed by dTMP kinase: CL176_00245.
- Deoxyuridine => dUMP. ATP + Deoxyuridine <=> ADP + dUMP (R02099, EC 2.7.1.21). Catalysed by thymidine kinase: CL176_08245.
- Deoxyuridine <=> Uracil. Deoxyuridine + Orthophosphate <=> Uracil + 2-Deoxy-D-ribose 1-phosphate (R02484, EC 2.4.2.2). Catalysed by pyrimidine-nucleoside phosphorylase: deoA.
- Thymidine => dTMP. ATP + Thymidine <=> ADP + dTMP (R01567, EC 2.7.1.21). Catalysed by thymidine kinase: CL176_08245.
- Thymidine <=> Thymine + 2-Deoxy-D-ribose 1-phosphate. Thymidine + Orthophosphate <=> Thymine + 2-Deoxy-D-ribose 1-phosphate (R01570, EC 2.4.2.2). Catalysed by pyrimidine-nucleoside phosphorylase: deoA.
- UTP => dUTP. UTP + Formate <=> dUTP + CO2 + H2O (R11635, EC 1.1.98.6). Catalysed by ribonucleoside-triphosphate reductase (formate): CL176_09460.
- Cytosine => Uracil. Cytosine + H2O <=> Uracil + Ammonia (R00974, EC 3.5.4.1). Catalysed by cytosine/creatinine deaminase: CL176_05455.
- Cytosine <=> Cytidine. Cytidine + Orthophosphate <=> Cytosine + alpha-D-Ribose 1-phosphate (R02296, EC 2.4.2.2). Catalysed by pyrimidine-nucleoside phosphorylase: deoA.
- Cytidine => CMP. ATP + Cytidine <=> ADP + CMP (R00513, EC 2.7.1.48). Catalysed by uridine kinase: CL176_05170.
- Cytidine => CMP. UTP + Cytidine <=> UDP + CMP (R00516). Catalysed by uridine kinase: CL176_05170.
- CMP <=> CDP. ATP + CMP <=> ADP + CDP (R00512, EC 2.7.4.25). Catalysed by CMP/dCMP kinase: CL176_07465.
- CDP => dCDP. dCDP + Thioredoxin disulfide + H2O <=> Thioredoxin + CDP (R02024, EC 1.17.4.1). Catalysed by ribonucleoside-diphosphate reductase alpha chain: CL176_03895; ribonucleoside-diphosphate reductase beta chain: CL176_03900.
- dCMP <=> dCDP. ATP + dCMP <=> ADP + dCDP (R01665, EC 2.7.4.25). Catalysed by CMP/dCMP kinase: CL176_07465.
- Deoxycytidine => Deoxyuridine. Deoxycytidine + H2O <=> Deoxyuridine + Ammonia (R02485, EC 3.5.4.5). Catalysed by cytidine deaminase: cdd (CL176_08410).
- Cytidine => CMP. GTP + Cytidine <=> GDP + CMP (R00517, EC 2.7.1.48). Catalysed by uridine kinase: CL176_05170.
- Cytidine => CMP. dATP + Cytidine <=> dADP + CMP (R01548). Catalysed by uridine kinase: CL176_05170.
- Cytidine => Uridine. Cytidine + H2O <=> Uridine + Ammonia (R01878, EC 3.5.4.5). Catalysed by cytidine deaminase: cdd.
- Cytidine => CMP. dGTP + Cytidine <=> dGDP + CMP (R02091). Catalysed by uridine kinase: CL176_05170.
- Cytidine => CMP. dCTP + Cytidine <=> dCDP + CMP (R02371). Catalysed by uridine kinase: CL176_05170.
- Cytidine => CMP. dUTP + Cytidine <=> dUDP + CMP (R02372). Catalysed by uridine kinase: CL176_05170.
- CTP => dCTP. CTP + Formate <=> dCTP + CO2 + H2O (R11636, EC 1.1.98.6). Catalysed by ribonucleoside-triphosphate reductase (formate): CL176_09460.
- 5-Methylcytosine => Thymine. 5-Methylcytosine + H2O <=> Thymine + Ammonia (R01411, EC 3.5.4.1). Catalysed by cytosine/creatinine deaminase: CL176_05455.

The pathway described above: Pyrimidine metabolism - Suicoccus acidiformans
KEGG pathway abae00240
Class: Metabolism > Nucleotide metabolism
